One subsystem of Gut microbiome atlas model msp_0219, a genome-scale metabolic model of unclassified Bacteroides (metagenomic species pangenome msp_0219): 4 reactions.
The model file names no subsystems; reactions are grouped by the subsystem or pathway that their identifiers have in BiGG, VMH, KEGG or MetaCyc, so a group may be only a fragment of its pathway.

1. ATP:sulfate adenylyltransferase, EC 2.7.7.4
   ATP + Selenate <-> PPi + Adenylylselenate  (cytosol)

2. Selenocystathionine L-homocysteine-lyase (deaminating), EC 4.4.1.8
   H2O + Selenocystathionine -> NH3 + Pyruvate + Selenohomocysteine  (cytosol)

3. Hydrogen selenide:NADP+ oxidoreductase, EC 1.8.1.-
   3 NADPH + 3 H+ + Selenite -> 3 H2O + 3 NADP + Selenide  (cytosol)

4. ATP:selenide, water phosphotransferase, EC 2.7.9.3
   H2O + ATP + Selenide <-> Phosphate + AMP + 2 H+ + Selenophosphate  (cytosol)

Subsystem: Selenocompound metabolism